Vancomycin resistance - Qipengyuania citrea
KEGG pathway qci01502
Organism: Qipengyuania citrea (Prokaryotes > Bacteria > Alphaproteobacteria > Qipengyuania)
Projected from a reference pathway through KEGG orthologs, so not all of it need apply to this organism.
Class: Human Diseases > Drug resistance: antimicrobial

[Genes]
NCF85_02420: D-alanine--D-alanine ligase [K01921; EC 6.3.2.4]
alr (NCF85_06205): alanine racemase [K01775; EC 5.1.1.1]
NCF85_02385: UDP-N-acetylmuramoyl-tripeptide--D-alanyl-D-alanine ligase [K01929; EC 6.3.2.10]
mraY (NCF85_02390): phospho-N-acetylmuramoyl-pentapeptide-transferase [K01000; EC 2.7.8.13]
murG (NCF85_02405): undecaprenyldiphospho-muramoylpentapeptide beta-N-acetylglucosaminyltransferase [K02563; EC 2.4.1.227]
